L-phenylalanine degradation in Acromyrmex heyeri

Class: Amino-acid degradation. Proteins placed by automatic annotation (unreviewed entries).

Sub-pathway: acetoacetate and fumarate from L-phenylalanine
Step 2 of 6: tyrosine transaminase (EC 2.6.1.5); aromatic-amino-acid transaminase (EC 2.6.1.57). Genes: Tat (G6Z77_0002355, A0A836EUD8)
  L-tyrosine + 2-oxoglutarate = 3-(4-hydroxyphenyl)pyruvate + L-glutamate [RHEA:15093]
Step 4 of 6: homogentisate 1,2-dioxygenase (EC 1.13.11.5). Genes: Hgo (G6Z77_0003508, A0A836F417)
  homogentisate + O2 = 4-maleylacetoacetate + H(+) [RHEA:15449]
Step 5 of 6: maleylacetoacetate isomerase (EC 5.2.1.2). Genes: Gstz2_1 (G6Z77_0007924, A0A836EWH2), Gstz2_0 (G6Z77_0007923, A0A836JQD1)
  4-maleylacetoacetate = 4-fumarylacetoacetate [RHEA:14817]
Step 6 of 6: fumarylacetoacetase (EC 3.7.1.2). Genes: Fah (G6Z77_0009220, A0A836KAG0)
  4-fumarylacetoacetate + H2O = acetoacetate + fumarate + H(+) [RHEA:10244]
